EMBL GEMs Caballeronia sordidicola: Nitrogen metabolism
Organism: Caballeronia sordidicola
10 reactions and 13 genes.
The model file names no subsystems; reactions are grouped by the subsystem or pathway that their identifiers have in BiGG, VMH, KEGG or MetaCyc, so a group may be only a fragment of its pathway.

- Allantoin + H2O -> Allantoate + H+ in the cytosol. Allantoinase (EC 3.5.2.5), encoded by WP_060857097.1 or WP_099050529.1.
- ATP + CO2 + Ammonium <-> ADP + Carbamoyl phosphate + 2 H+ in the cytosol. Carbamate kinase (EC 2.7.2.2), encoded by WP_060817631.1.
- Cyanate + 3 H+ + Bicarbonate -> 2 CO2 + Ammonium in the cytosol. Cyanate aminohydrolase (EC 4.2.1.104), encoded by WP_060856674.1.
- CO2 + 5,10-Methylenetetrahydrofolate + NADH + Ammonium -> Glycine + NAD+ + 5,6,7,8-Tetrahydrofolate in the cytosol. GLYCL 2 (EC 2.1.2.10), encoded by WP_060817641.1.
- Ubiquinol-8 [cytosol] + Nitrate [periplasm] -> Ubiquinone-8 [cytosol] + H2O [periplasm] + Nitrite [periplasm]. Nitrate reductase (Ubiquinol-8), encoded by WP_060819126.1 and WP_060819128.1 and WP_060819130.1.
- Menaquinol 8 [cytosol] + Nitrate [periplasm] -> Menaquinone 8 [cytosol] + H2O [periplasm] + Nitrite [periplasm]. Nitrate reductase (Menaquinol-8) (periplasm) (EC 1.7.99.4), encoded by WP_060819126.1 and WP_060819128.1 and WP_060819130.1.
- NADH + 2 Nitric oxide + 2 O2 -> H+ + NAD+ + 2 Nitrate in the cytosol. Nitric oxide dioxygenase (EC 1.14.12.17), encoded by WP_060856580.1 or WP_060857559.1.
- 2 H+ + Nitrate + 2 Reduced ferredoxin -> H2O + Nitrite + 2 Oxidized ferredoxin in the cytosol. Ferredoxin-nitrate reductase (EC 1.7.7.2), encoded by WP_060818762.1.
- NADPH + 2 Nitric oxide + 2 O2 -> H+ + NADP+ + 2 Nitrate in the cytosol. Nitric oxide dioxygenase (EC 1.14.12.17), encoded by WP_060856580.1 or WP_060857559.1.
- 2 H+ + H2O + (-)-Ureidoglycolate -> CO2 + Glyoxylate + 2 Ammonium in the cytosol. Ureidoglycolate hydrolase (EC 3.5.3.19), encoded by WP_060818751.1 or WP_060857100.1.